UDP-α-D-glucuronate biosynthesis (from UDP-glucose)

Organism: Zea mays Ky21
Source: MaizeGDB_E2P2_Ky21 E2P2 pathway table (computationally predicted pathway/genome database)

Identifier: PWY-7346
Synonyms: UDP-α-D-glucuronate biosynthesis; UDP-glucuronic acid biosynthesis (from UDP-glucose); UDP-GlcA biosynthesis
Pathway class: UDP-sugar Biosynthesis
Part of: UDP-α-D-xylose biosynthesis
Linked pathways: UDP-α-D-glucose -> UDP-α-D-glucose biosynthesis I
Evidence in the reference record: experimental

Summary (from the reference record of this pathway):
General Background UDP-α-D-glucuronate is a common compound found in all kingdoms of life. In some Gram-negative bacteria it is a precursor for synthesis of the O-antigen, a component of the outer membrane lipopolysaccharides (see superpathway of UDP-glucose-derived O-antigen building blocks biosynthesis), or of cell wall components such as colanic acid (see colanic acid building blocks biosynthesis). In some Gram-positive bacteria it is involved in the synthesis of the capsular polysaccharide [PMID 7929009]. In plants a large amount of the cell-wall biomass is derived from UDP-α-D-glucuronate through the complex interconversion of nucleotide sugars (for review see [PMID 15134748]). UDP-α-D-glucuronate is converted to a number of other sugars including UDP-α-D-galacturonate, UDP-α-D-xylose and UDP-β-L-arabinopyranose (see UDP-sugars interconversion), which form diverse plant cell wall hemicellulose polymers. In animals UDP-α-D-glucuronate is an intermediate in the synthesis of L-ascorbate by certain organsisms (see L-ascorbate biosynthesis IV and L-ascorbate biosynthesis V). The other anomeric form, β-D-glucuronate, is found in glycosaminoglycan side chains of proteoglycan core proteins and polymers, such as hyaluronan and chondroitin sulfate. It is also the substrate for liver glucuronosyltransferases that glucuronidate xenobiotics and some endogenous compounds in an important pathway for the metabolism of toxins and drugs. The resulting glucuronides are rapidly excreted through the biliary tract or kidneys (in [PMID 9737970]). About This Pathway The most common route for formation of UDP-α-D-glucuronate is by the hydroxylation of UDP-α-D-glucose, catalyzed by EC 1.1.1.22, UDP-glucose 6-dehydrogenase. A second route has been observed in plants, starting with the polyol myo-inositol (see UDP-α-D-glucuronate biosynthesis (from myo-inositol)).

Reaction steps:
1. UDP-α-D-glucose + H2O + 2 NAD+ => UDP-α-D-glucuronate + 2 NADH + 3 H+ (EC 1.1.1.22; UGD-RXN)
   enzyme: UDP-glucose 6-dehydrogenase, encoded by Zm00031ab052190, Zm00031ab060410, Zm00031ab223300

Genes (3): Zm00031ab052190, Zm00031ab060410, Zm00031ab223300
